# Amino acid metabolism > degradation > cysteine

Organism: Ceratophyllum demersum
Source: MapMan bin assignment (PLAZA 5.0)

Amino acid metabolism > degradation > cysteine > mercaptopyruvate sulfurtransferase (2):
CDE06G2006 CDE02G0962

Amino acid metabolism > degradation > cysteine > sulfur dioxygenase (2):
- CDE02G3376
- CDE09G1013

Amino acid metabolism > degradation > cysteine > cysteine desulfhydrase (2):
- CDE06G0822
- CDE08G0726

Identifier: 4.2.6
Parent bin: Amino acid metabolism > degradation
Child terms with annotated genes: Amino acid metabolism > degradation > cysteine > mercaptopyruvate sulfurtransferase (2); Amino acid metabolism > degradation > cysteine > sulfur dioxygenase (2); Amino acid metabolism > degradation > cysteine > cysteine desulfhydrase (2)
